Target: Rps14
Organism: Mus musculus (translated from human by orthology)
Evidence: text mining, prediction, high-throughput screens or automatic expansion of pathway diagrams; not curated as such by hand
Identifier: P62264
Protein name: Small ribosomal subunit protein uS11

Text-mined or predicted regulation:
1. Thrb (Thyroid hormone receptor beta) induces transcription of Rps14 [ExTRI; PMID 8663275, 9346922]
2. Myc (Myc proto-oncogene protein) induces transcription of Rps14 [ExTRI; PMID 23775087]
3. Nr2f1 induces transcription of Rps14 [ExTRI; PMID 11485565]
4. Thra (Thyroid hormone receptor alpha) induces transcription of Rps14 [ExTRI; PMID 8319560]
5. Transcription factors without a cited paper, each regulates transcription of Rps14: Atf2, Pax6, Smad5 [ReMap, DoRothEA confidence D]; Ctcf [ENCODE-proximal, PAZAR, DoRothEA confidence D]; Ets1, Foxp1, Hnf4a, Mitf, Stat1, Znf263 [PAZAR, DoRothEA confidence D]